L-phenylalanine degradation in Nocardia alba

Class: Amino-acid degradation. Proteins placed by automatic annotation (unreviewed entries).

Other members. Genes: DFR71_1374 (A0A4R1G2B6)
